CTP biosynthesis via de novo pathway in Shimia aestuarii

Class: Pyrimidine metabolism. Proteins placed by automatic annotation (unreviewed entries).

Sub-pathway: UDP from UMP (UMPK route)
Step 1 of 1: UMP kinase (EC 2.7.4.22). Genes: pyrH (SAMN04488042_104152, A0A1I4NEW5)
  UMP + ATP = UDP + ADP [RHEA:24400]

Sub-pathway: CTP from UDP
Step 2 of 2: CTP synthase (glutamine hydrolyzing) (EC 6.3.4.2). Genes: pyrG (SAMN04488042_10712, A0A1I4QJ74)
  UTP + L-glutamine + ATP + H2O = CTP + L-glutamate + ADP + phosphate + 2 H(+) [RHEA:26426]
  UTP + NH4(+) + ATP = CTP + ADP + phosphate + 2 H(+) [RHEA:16597]
  L-glutamine + H2O = L-glutamate + NH4(+) [RHEA:15889]
